# Fatty acid biosynthesis - Grimontia hollisae
KEGG pathway gho00061
Organism: Grimontia hollisae (Prokaryotes > Bacteria > other Gammaproteobacteria > Grimontia)
Genes are placed on KEGG's reference pathway by orthology. The organism may not use every step.
Class: Metabolism > Lipid metabolism

Fatty acid biosynthesis, elongation (module M00083, complete in this genome):
(1) Acetyl-[acyl-carrier protein] + Malonyl-[acyl-carrier protein] => Acetoacetyl-[acp]. Acetyl-[acyl-carrier protein] + Malonyl-[acyl-carrier protein] <=> Acetoacetyl-[acp] + CO2 + Acyl-carrier protein (R04355, EC 2.3.1.179, 2.3.1.41). Catalysed by 3-oxoacyl-[acyl-carrier-protein] synthase I: AL542_05145; 3-oxoacyl-[acyl-carrier-protein] synthase II: AL542_03560.
(2) Acetoacetyl-[acp] <=> (3R)-3-Hydroxybutanoyl-[acyl-carrier protein]. (3R)-3-Hydroxybutanoyl-[acyl-carrier protein] + NADP+ <=> Acetoacetyl-[acp] + NADPH + H+ (R04533, EC 1.1.1.100). Catalysed by 3-oxoacyl-[acyl-carrier protein] reductase: fabG (AL542_03570).
(3) (3R)-3-Hydroxybutanoyl-[acyl-carrier protein] <=> But-2-enoyl-[acyl-carrier protein]. (3R)-3-Hydroxybutanoyl-[acyl-carrier protein] <=> But-2-enoyl-[acyl-carrier protein] + H2O (R04428, EC 4.2.1.59). Catalysed by 3-hydroxyacyl-[acyl-carrier protein] dehydratase / trans-2-decenoyl-[acyl-carrier protein] isomerase: AL542_16975; 3-hydroxyacyl-[acyl-carrier-protein] dehydratase: fabZ (AL542_06050).
(4) But-2-enoyl-[acyl-carrier protein] <=> Butyryl-[acp]. Butyryl-[acp] + NAD+ <=> But-2-enoyl-[acyl-carrier protein] + NADH + H+ (R04429, EC 1.3.1.9). Catalysed by enoyl-[acyl-carrier protein] reductase / trans-2-enoyl-CoA reductase (NAD+): AL542_14880.
(5) Butyryl-[acp] + Malonyl-[acyl-carrier protein] => 3-Oxohexanoyl-[acp]. Butyryl-[acp] + Malonyl-[acyl-carrier protein] <=> 3-Oxohexanoyl-[acp] + CO2 + Acyl-carrier protein (R04952, EC 2.3.1.179, 2.3.1.41). Catalysed by 3-oxoacyl-[acyl-carrier-protein] synthase I: AL542_05145; 3-oxoacyl-[acyl-carrier-protein] synthase II: AL542_03560.
(6) 3-Oxohexanoyl-[acp] <=> (3R)-3-Hydroxyhexanoyl-[acyl-carrier protein]. (3R)-3-Hydroxyhexanoyl-[acyl-carrier protein] + NADP+ <=> 3-Oxohexanoyl-[acp] + NADPH + H+ (R04953, EC 1.1.1.100). Catalysed by 3-oxoacyl-[acyl-carrier protein] reductase: fabG.
(7) (3R)-3-Hydroxyhexanoyl-[acyl-carrier protein] <=> trans-Hex-2-enoyl-[acp]. (3R)-3-Hydroxyhexanoyl-[acyl-carrier protein] <=> trans-Hex-2-enoyl-[acp] + H2O (R04954, EC 4.2.1.59). Catalysed by 3-hydroxyacyl-[acyl-carrier protein] dehydratase / trans-2-decenoyl-[acyl-carrier protein] isomerase: AL542_16975; 3-hydroxyacyl-[acyl-carrier-protein] dehydratase: fabZ.
(8) trans-Hex-2-enoyl-[acp] <=> Hexanoyl-[acp]. Hexanoyl-[acp] + NAD+ <=> trans-Hex-2-enoyl-[acp] + NADH + H+ (R04955, EC 1.3.1.9). Catalysed by enoyl-[acyl-carrier protein] reductase / trans-2-enoyl-CoA reductase (NAD+): AL542_14880.
(9) Hexanoyl-[acp] + Malonyl-[acyl-carrier protein] => 3-Oxooctanoyl-[acp]. Hexanoyl-[acp] + Malonyl-[acyl-carrier protein] <=> 3-Oxooctanoyl-[acp] + CO2 + Acyl-carrier protein (R04957, EC 2.3.1.179, 2.3.1.41). Catalysed by 3-oxoacyl-[acyl-carrier-protein] synthase I: AL542_05145; 3-oxoacyl-[acyl-carrier-protein] synthase II: AL542_03560.
(10) 3-Oxooctanoyl-[acp] <=> (3R)-3-Hydroxyoctanoyl-[acyl-carrier protein]. (3R)-3-Hydroxyoctanoyl-[acyl-carrier protein] + NADP+ <=> 3-Oxooctanoyl-[acp] + NADPH + H+ (R04536, EC 1.1.1.100). Catalysed by 3-oxoacyl-[acyl-carrier protein] reductase: fabG.
(11) (3R)-3-Hydroxyoctanoyl-[acyl-carrier protein] <=> trans-Oct-2-enoyl-[acp]. (3R)-3-Hydroxyoctanoyl-[acyl-carrier protein] <=> trans-Oct-2-enoyl-[acp] + H2O (R04537, EC 4.2.1.59). Catalysed by 3-hydroxyacyl-[acyl-carrier protein] dehydratase / trans-2-decenoyl-[acyl-carrier protein] isomerase: AL542_16975; 3-hydroxyacyl-[acyl-carrier-protein] dehydratase: fabZ.
(12) trans-Oct-2-enoyl-[acp] <=> Octanoyl-[acp]. Octanoyl-[acp] + NAD+ <=> trans-Oct-2-enoyl-[acp] + NADH + H+ (R04958, EC 1.3.1.9). Catalysed by enoyl-[acyl-carrier protein] reductase / trans-2-enoyl-CoA reductase (NAD+): AL542_14880.
(13) Octanoyl-[acp] + Malonyl-[acyl-carrier protein] => 3-Oxodecanoyl-[acp]. Octanoyl-[acp] + Malonyl-[acyl-carrier protein] <=> 3-Oxodecanoyl-[acp] + CO2 + Acyl-carrier protein (R04960, EC 2.3.1.179, 2.3.1.41). Catalysed by 3-oxoacyl-[acyl-carrier-protein] synthase I: AL542_05145; 3-oxoacyl-[acyl-carrier-protein] synthase II: AL542_03560.
(14) 3-Oxodecanoyl-[acp] <=> (3R)-3-Hydroxydecanoyl-[acyl-carrier protein]. (3R)-3-Hydroxydecanoyl-[acyl-carrier protein] + NADP+ <=> 3-Oxodecanoyl-[acp] + NADPH (R04534, EC 1.1.1.100). Catalysed by 3-oxoacyl-[acyl-carrier protein] reductase: fabG.
(15) (3R)-3-Hydroxydecanoyl-[acyl-carrier protein] <=> trans-Dec-2-enoyl-[acp]. (3R)-3-Hydroxydecanoyl-[acyl-carrier protein] <=> trans-Dec-2-enoyl-[acp] + H2O (R04535, EC 4.2.1.59). Catalysed by 3-hydroxyacyl-[acyl-carrier protein] dehydratase / trans-2-decenoyl-[acyl-carrier protein] isomerase: AL542_16975; 3-hydroxyacyl-[acyl-carrier-protein] dehydratase: fabZ.
(16) trans-Dec-2-enoyl-[acp] <=> Decanoyl-[acp]. Decanoyl-[acp] + NAD+ <=> trans-Dec-2-enoyl-[acp] + NADH + H+ (R04961, EC 1.3.1.9). Catalysed by enoyl-[acyl-carrier protein] reductase / trans-2-enoyl-CoA reductase (NAD+): AL542_14880.
(17) Decanoyl-[acp] + Malonyl-[acyl-carrier protein] => 3-Oxododecanoyl-[acp]. Decanoyl-[acp] + Malonyl-[acyl-carrier protein] <=> 3-Oxododecanoyl-[acp] + CO2 + Acyl-carrier protein (R04963, EC 2.3.1.179, 2.3.1.41). Catalysed by 3-oxoacyl-[acyl-carrier-protein] synthase I: AL542_05145; 3-oxoacyl-[acyl-carrier-protein] synthase II: AL542_03560.
(18) 3-Oxododecanoyl-[acp] <=> (3R)-3-Hydroxydodecanoyl-[acyl-carrier protein]. (3R)-3-Hydroxydodecanoyl-[acyl-carrier protein] + NADP+ <=> 3-Oxododecanoyl-[acp] + NADPH + H+ (R04964, EC 1.1.1.100). Catalysed by 3-oxoacyl-[acyl-carrier protein] reductase: fabG.
(19) (3R)-3-Hydroxydodecanoyl-[acyl-carrier protein] <=> trans-Dodec-2-enoyl-[acp]. (3R)-3-Hydroxydodecanoyl-[acyl-carrier protein] <=> trans-Dodec-2-enoyl-[acp] + H2O (R04965, EC 4.2.1.59). Catalysed by 3-hydroxyacyl-[acyl-carrier protein] dehydratase / trans-2-decenoyl-[acyl-carrier protein] isomerase: AL542_16975; 3-hydroxyacyl-[acyl-carrier-protein] dehydratase: fabZ.
(20) trans-Dodec-2-enoyl-[acp] <=> Dodecanoyl-[acyl-carrier protein]. Dodecanoyl-[acyl-carrier protein] + NAD+ <=> trans-Dodec-2-enoyl-[acp] + NADH + H+ (R04724, EC 1.3.1.9). Catalysed by enoyl-[acyl-carrier protein] reductase / trans-2-enoyl-CoA reductase (NAD+): AL542_14880.
(21) Dodecanoyl-[acyl-carrier protein] + Malonyl-[acyl-carrier protein] => 3-Oxotetradecanoyl-[acp]. Dodecanoyl-[acyl-carrier protein] + Malonyl-[acyl-carrier protein] <=> 3-Oxotetradecanoyl-[acp] + CO2 + Acyl-carrier protein (R04726, EC 2.3.1.179, 2.3.1.41). Catalysed by 3-oxoacyl-[acyl-carrier-protein] synthase I: AL542_05145; 3-oxoacyl-[acyl-carrier-protein] synthase II: AL542_03560.
(22) 3-Oxotetradecanoyl-[acp] <=> (3R)-3-Hydroxytetradecanoyl-[acyl-carrier protein]. (3R)-3-Hydroxytetradecanoyl-[acyl-carrier protein] + NADP+ <=> 3-Oxotetradecanoyl-[acp] + NADPH + H+ (R04566, EC 1.1.1.100). Catalysed by 3-oxoacyl-[acyl-carrier protein] reductase: fabG.
(23) (3R)-3-Hydroxytetradecanoyl-[acyl-carrier protein] <=> trans-Tetradec-2-enoyl-[acp]. (3R)-3-Hydroxytetradecanoyl-[acyl-carrier protein] <=> trans-Tetradec-2-enoyl-[acp] + H2O (R04568, EC 4.2.1.59). Catalysed by 3-hydroxyacyl-[acyl-carrier protein] dehydratase / trans-2-decenoyl-[acyl-carrier protein] isomerase: AL542_16975; 3-hydroxyacyl-[acyl-carrier-protein] dehydratase: fabZ.
(24) trans-Tetradec-2-enoyl-[acp] <=> Tetradecanoyl-[acp]. Tetradecanoyl-[acp] + NAD+ <=> trans-Tetradec-2-enoyl-[acp] + NADH + H+ (R04966, EC 1.3.1.9). Catalysed by enoyl-[acyl-carrier protein] reductase / trans-2-enoyl-CoA reductase (NAD+): AL542_14880.
(25) Tetradecanoyl-[acp] + Malonyl-[acyl-carrier protein] => 3-Oxohexadecanoyl-[acp]. Tetradecanoyl-[acp] + Malonyl-[acyl-carrier protein] <=> 3-Oxohexadecanoyl-[acp] + CO2 + Acyl-carrier protein (R04968, EC 2.3.1.179, 2.3.1.41). Catalysed by 3-oxoacyl-[acyl-carrier-protein] synthase I: AL542_05145; 3-oxoacyl-[acyl-carrier-protein] synthase II: AL542_03560.
(26) 3-Oxohexadecanoyl-[acp] <=> (3R)-3-Hydroxypalmitoyl-[acyl-carrier protein]. (3R)-3-Hydroxypalmitoyl-[acyl-carrier protein] + NADP+ <=> 3-Oxohexadecanoyl-[acp] + NADPH + H+ (R04543, EC 1.1.1.100). Catalysed by 3-oxoacyl-[acyl-carrier protein] reductase: fabG.
(27) (3R)-3-Hydroxypalmitoyl-[acyl-carrier protein] <=> trans-Hexadec-2-enoyl-[acp]. (3R)-3-Hydroxypalmitoyl-[acyl-carrier protein] <=> trans-Hexadec-2-enoyl-[acp] + H2O (R04544, EC 4.2.1.59). Catalysed by 3-hydroxyacyl-[acyl-carrier protein] dehydratase / trans-2-decenoyl-[acyl-carrier protein] isomerase: AL542_16975; 3-hydroxyacyl-[acyl-carrier-protein] dehydratase: fabZ.
(28) trans-Hexadec-2-enoyl-[acp] <=> Hexadecanoyl-[acp]. Hexadecanoyl-[acp] + NAD+ <=> trans-Hexadec-2-enoyl-[acp] + NADH + H+ (R04969, EC 1.3.1.9). Catalysed by enoyl-[acyl-carrier protein] reductase / trans-2-enoyl-CoA reductase (NAD+): AL542_14880.

Fatty acid biosynthesis, initiation (module M00082, complete in this genome):
(1) Acetyl-CoA <=> Malonyl-CoA. ATP + Acetyl-CoA + HCO3- <=> ADP + Orthophosphate + Malonyl-CoA (R00742, EC 6.4.1.2). Catalysed by acetyl-CoA carboxylase, biotin carboxylase subunit: AL542_03395, accC (AL542_10880); acetyl-CoA carboxylase carboxyl transferase subunit alpha: AL542_06025; acetyl-CoA carboxylase carboxyl transferase subunit beta: AL542_05120; acetyl-CoA carboxylase biotin carboxyl carrier protein: AL542_03390, AL542_10885.
(2) Malonyl-CoA => Malonyl-[acyl-carrier protein]. Malonyl-CoA + Acyl-carrier protein <=> CoA + Malonyl-[acyl-carrier protein] (R01626, EC 2.3.1.39). Catalysed by [acyl-carrier-protein] S-malonyltransferase: fabD (AL542_03575).
(3) From the substrate of step 1: Acetyl-CoA => Acetyl-[acyl-carrier protein]. Reaction R01624. No gene is listed for this step.
(4) Acetyl-[acyl-carrier protein] + Malonyl-[acyl-carrier protein] => Acetoacetyl-[acp]. Reaction R04355 (AL542_05145, AL542_03560), as in step 1 of module M00083.
- Alternative to steps 3-4: Acetyl-CoA + Malonyl-[acyl-carrier protein] => Acetoacetyl-[acp]. Acetyl-CoA + Malonyl-[acyl-carrier protein] <=> Acetoacetyl-[acp] + CoA + CO2 (R10707, EC 2.3.1.180). Catalysed by 3-oxoacyl-[acyl-carrier-protein] synthase III: AL542_03580, AL542_17100.

Further reactions:
- Hexadecanoic acid => Palmitoyl-CoA. ATP + Hexadecanoic acid + CoA <=> AMP + Palmitoyl-CoA + Diphosphate (R01280, EC 6.2.1.3). Catalysed by long-chain-fatty-acid---CoA ligase: AL542_01165, AL542_03450, AL542_04350, AL542_11765, AL542_16395.
- Acyl-[acyl-carrier protein] + Malonyl-[acyl-carrier protein] => 3-Oxoacyl-[acyl-carrier protein]. Acyl-[acyl-carrier protein] + Malonyl-[acyl-carrier protein] <=> 3-Oxoacyl-[acyl-carrier protein] + CO2 + Acyl-carrier protein (R02768, EC 2.3.1.179, 2.3.1.41). Catalysed by 3-oxoacyl-[acyl-carrier-protein] synthase I: AL542_05145; 3-oxoacyl-[acyl-carrier-protein] synthase II: AL542_03560.
- 3-Oxoacyl-[acyl-carrier protein] <=> (3R)-3-Hydroxyacyl-[acyl-carrier protein]. (3R)-3-Hydroxyacyl-[acyl-carrier protein] + NADP+ <=> 3-Oxoacyl-[acyl-carrier protein] + NADPH + H+ (R02767, EC 1.1.1.100). Catalysed by 3-oxoacyl-[acyl-carrier protein] reductase: fabG.
- (3R)-3-Hydroxyacyl-[acyl-carrier protein] <=> trans-2,3-Dehydroacyl-[acyl-carrier protein]. (3R)-3-Hydroxyacyl-[acyl-carrier protein] <=> trans-2,3-Dehydroacyl-[acyl-carrier protein] + H2O (R10208, EC 4.2.1.59). Catalysed by 3-hydroxyacyl-[acyl-carrier protein] dehydratase / trans-2-decenoyl-[acyl-carrier protein] isomerase: AL542_16975; 3-hydroxyacyl-[acyl-carrier-protein] dehydratase: fabZ.
- trans-2,3-Dehydroacyl-[acyl-carrier protein] <=> Acyl-[acyl-carrier protein]. Acyl-[acyl-carrier protein] + NAD+ <=> trans-2,3-Dehydroacyl-[acyl-carrier protein] + NADH + H+ (R01403, EC 1.3.1.9). Catalysed by enoyl-[acyl-carrier protein] reductase / trans-2-enoyl-CoA reductase (NAD+): AL542_14880.
- Hexadecanoyl-[acp] + Malonyl-[acyl-carrier protein] => 3-Oxostearoyl-[acp]. Hexadecanoyl-[acp] + Malonyl-[acyl-carrier protein] <=> 3-Oxostearoyl-[acp] + Acyl-carrier protein + CO2 (R07762, EC 2.3.1.179, 2.3.1.41). Catalysed by 3-oxoacyl-[acyl-carrier-protein] synthase I: AL542_05145; 3-oxoacyl-[acyl-carrier-protein] synthase II: AL542_03560.
- 3-Oxostearoyl-[acp] <=> (3R)-3-Hydroxyoctadecanoyl-[acyl-carrier protein]. 3-Oxostearoyl-[acp] + NADPH + H+ <=> (3R)-3-Hydroxyoctadecanoyl-[acyl-carrier protein] + NADP+ (R07763, EC 1.1.1.100). Catalysed by 3-oxoacyl-[acyl-carrier protein] reductase: fabG.
- (3R)-3-Hydroxyoctadecanoyl-[acyl-carrier protein] <=> (2E)-Octadecenoyl-[acp]. (3R)-3-Hydroxyoctadecanoyl-[acyl-carrier protein] <=> (2E)-Octadecenoyl-[acp] + H2O (R07764, EC 2.3.1.-, 4.2.1.-). Catalysed by 3-hydroxyacyl-[acyl-carrier-protein] dehydratase: fabZ.
- trans-Dec-2-enoyl-[acp] <=> cis-Dec-3-enoyl-[acp] (R07639, EC 5.3.3.14). Catalysed by 3-hydroxyacyl-[acyl-carrier protein] dehydratase / trans-2-decenoyl-[acyl-carrier protein] isomerase: AL542_16975.
- Long-chain fatty acid => Long-chain acyl-CoA. ATP + Long-chain fatty acid + CoA <=> AMP + Diphosphate + Long-chain acyl-CoA (R00390, EC 6.2.1.3). Catalysed by long-chain-fatty-acid---CoA ligase: AL542_01165, AL542_03450, AL542_04350, AL542_11765, AL542_16395.

Compounds on the reference map, across all species:
Acetyl-CoA; Malonyl-CoA; Palmitoyl-CoA; Acyl-[acyl-carrier protein]; Acyl-carrier protein; Hexadecanoic acid; Malonate; Long-chain fatty acid; 3-Oxoacyl-[acyl-carrier protein]; trans-2,3-Dehydroacyl-[acyl-carrier protein]; (9Z)-Octadecenoic acid; Oleoyl-[acyl-carrier protein]; Malonyl-[acyl-carrier protein]; (3R)-3-Hydroxyacyl-[acyl-carrier protein]; Octadecanoic acid; Decanoic acid; Dodecanoic acid; Long-chain acyl-CoA; Acetyl-[acyl-carrier protein]; Octadecanoyl-[acyl-carrier protein]; cis-Dec-3-enoyl-[acp]; But-2-enoyl-[acyl-carrier protein]; (3R)-3-Hydroxybutanoyl-[acyl-carrier protein]; (3R)-3-Hydroxydecanoyl-[acyl-carrier protein]; (3R)-3-Hydroxyoctanoyl-[acyl-carrier protein]; (3R)-3-Hydroxypalmitoyl-[acyl-carrier protein]; (3R)-3-Hydroxytetradecanoyl-[acyl-carrier protein]; Dodecanoyl-[acyl-carrier protein]; Acetoacetyl-[acp]; Butyryl-[acp]; 3-Oxohexanoyl-[acp]; (3R)-3-Hydroxyhexanoyl-[acyl-carrier protein]; trans-Hex-2-enoyl-[acp]; Hexanoyl-[acp]; 3-Oxooctanoyl-[acp]; trans-Oct-2-enoyl-[acp]; Octanoyl-[acp]; 3-Oxodecanoyl-[acp]; trans-Dec-2-enoyl-[acp]; Decanoyl-[acp]; 3-Oxododecanoyl-[acp]; (3R)-3-Hydroxydodecanoyl-[acyl-carrier protein]; trans-Dodec-2-enoyl-[acp]; 3-Oxotetradecanoyl-[acp]; trans-Tetradec-2-enoyl-[acp]; Tetradecanoyl-[acp]; 3-Oxohexadecanoyl-[acp]; trans-Hexadec-2-enoyl-[acp]; Hexadecanoyl-[acp]; Octanoic acid; Tetradecanoic acid; (9Z)-Hexadecenoic acid; 3-Oxostearoyl-[acp]; (3R)-3-Hydroxyoctadecanoyl-[acyl-carrier protein]; (2E)-Octadecenoyl-[acp]; Hexadecenoyl-[acyl-carrier protein]; Long-chain acyl-[acyl-carrier protein]; n-7 Unsaturated acyl-[acyl-carrier protein]

Modules complete in this genome:
- beta-Oxidation, acyl-CoA synthesis (M00086)
- Fatty acid biosynthesis, initiation (M00082)
- Fatty acid biosynthesis, elongation (M00083)

Related pathways:
- Citrate cycle (TCA cycle); Fatty acid degradation; Mycolic acid biosynthesis; beta-Alanine metabolism; Glycerolipid metabolism; Glycerophospholipid metabolism; Pyruvate metabolism; Lipoic acid metabolism
